Organism: Leptospira saintgironsiae. Proteins placed by automatic annotation (unreviewed entries).

Sub-pathway: lipid IV(A) from (3R)-3-hydroxytetradecanoyl-[acyl-carrier-protein] and UDP-N-acetyl-alpha-D-glucosamine
Step 2 of 6: UDP-3-O-acyl-N-acetylglucosamine deacetylase (EC 3.5.1.108). Genes: lpxC (CH362_07445, A0A2M9YF96)
  a UDP-3-O-[(3R)-3-hydroxyacyl]-N-acetyl-alpha-D-glucosamine + H2O = a UDP-3-O-[(3R)-3-hydroxyacyl]-alpha-D-glucosamine + acetate [RHEA:67816]
Step 6 of 6: tetraacyldisaccharide 4'-kinase (EC 2.7.1.130). Genes: lpxK (CH362_03720, A0A2M9YH51)
  a lipid A disaccharide + ATP = a lipid IVA + ADP + H(+) [RHEA:67840]

Pathway: lipid IV(A) biosynthesis (glycolipid biosynthesis) in Leptospira saintgironsiae.
